A KEGG organism pathway
Organism: Pongo pygmaeus (Bornean orangutan) (Eukaryotes > Animals > Mammals > Primates)
Projected from a reference pathway through KEGG orthologs, so not all of it need apply to this organism.

Interactions and regulation (reference wiring, genes placed by orthology):
Key: -> activation, -| inhibition, => induced expression, =| repressed expression, --- binding, -+- dissociation, ..> indirect effect, -/- lost interaction, ... state change.
TLR4 -> TICAM1 (indirect effect)
TICAM1 => IFNB1; CCL5; CCL2 (indirect effect)
IFNG -> IFNGR1/IFNGR2
IFNGR1/IFNGR2 -> NOS2 (indirect effect)
TNF -> TNFRSF1A
TNFRSF1A -> NOS2 (indirect effect)
the complex of TLR6 + TLR2 -> MYD88
MYD88 -> IRAK1/IRAK4
MYD88 -> NOS2 (indirect effect)
IRAK1/IRAK4 -> TRAF6
TRAF6 -> MAP2K4; IKBKG/CHUK/IKBKB (indirect effect)
TRAF6 -> MAPK3/MAPK1; MAPK12 group (MAPK12, MAPK11, MAPK14, MAPK13) (phosphorylation, indirect effect)
MAP2K4 -> MAPK10/MAPK9/MAPK8 (phosphorylation)
MAPK10/MAPK9/MAPK8 -> FOS/JUN (phosphorylation)
FOS/JUN => IFNB1; CCL5; CCL2; TNF; IL12A/IL12B; IL6; CXCL8/129035087 [IL8]; CCL3/129016546 [CCL3]
MAPK12 group -> FOS/JUN
MAPK12 group -> PPP2R1B group (PPP2R1B, PPP2R1A, PPP2R2D, PPP2R2C, PPP2R2B, PPP2R2A, PPP2CA, PPP2CB) (indirect effect)
PPP2R1B group -| IRAK1/IRAK4 (dephosphorylation)
MAPK3/MAPK1 -> FOS/JUN
IKBKG/CHUK/IKBKB phosphorylates NFKBIA
NFKBIA -+- NFKB1/RELA
NFKB1/RELA -> PPP2R1B group
NFKB1/RELA => IL1B
129034177 [TLR9] -> MYD88
CALR -| C1QA/C1QB/C1QC
IL10 -| NOS2 (indirect effect)
TGFB1/TGFB2/TGFB3 -| NOS2 (indirect effect)
ACE/129017614 [ACE] -| KNG1
KNG1 -> BDKRB2
BDKRB2 -> GNA11/GNA14/129044246 [GNAQ]
GNA11/GNA14/129044246 [GNAQ] -> PLCB3 group (PLCB3, PLCB2, PLCB4, PLCB1) (indirect effect)
GNAI3 group (GNAI3, GNAI2, GNAI1, GNAO1) -> PLCB3 group (indirect effect)
GNAS/GNAL/129021438 [GNAS] -> ADCY1 (indirect effect)
PIK3R2 group (PIK3R2, PIK3R1, PIK3R3, PIK3CD, PIK3CB, PIK3CA) -> AKT1/AKT2/AKT3 via Phosphatidylinositol-3,4,5-trisphosphate
TNFRSF1A -> FADD (indirect effect)
FADD -> CASP8
FADD --- CFLAR
CFLAR -| CASP8
the complex of TGFBR1 + TGFBR2 -> SMAD2 (phosphorylation)
SMAD2 => SERPINE1
the complex of 129040062 [TRBV] group (129040062 [TRBV], 129041607 [TRBV], 129041621 [TRBV], 129041626 [TRBV]) + CD3D group (CD3D, CD3E, CD3G, CD247) -> CASP8 (indirect effect)
CASP8 -> NFKBIA (indirect effect)
NFKB1/RELA => IL2

Genes:
PIK3CD (129008277): (RefSeq) phosphatidylinositol 4,5-bisphosphate 3-kinase catalytic subunit delta isoform isoform X1 [K00922; EC 2.7.1.153]
PIK3CB (129033450): (RefSeq) phosphatidylinositol 4,5-bisphosphate 3-kinase catalytic subunit beta isoform isoform X1 [K00922; EC 2.7.1.153]
PIK3CA (129034089): (RefSeq) phosphatidylinositol 4,5-bisphosphate 3-kinase catalytic subunit alpha isoform [K00922; EC 2.7.1.153]
129017614: LOW QUALITY PROTEIN: angiotensin-converting enzyme-like protein Ace3 [K01283; EC 3.4.15.1]
ACE (129017934): (RefSeq) angiotensin-converting enzyme isoform X2 [K01283; EC 3.4.15.1]
FADD (129008452): FAS-associated death domain protein [K02373]
NFKB1 (129034831): nuclear factor NF-kappa-B p105 subunit [K02580]
PIK3R2 (129020276): phosphoinositide-3-kinase regulatory subunit alpha/beta/delta [K02649]
PIK3R1 (129036613): phosphoinositide-3-kinase regulatory subunit alpha/beta/delta [K02649]
PIK3R3 (129037454): phosphoinositide-3-kinase regulatory subunit alpha/beta/delta [K02649]
TNF (129038427): (RefSeq) tumor necrosis factor isoform X1 [K03156]
TNFRSF1A (129009762): tumor necrosis factor receptor superfamily member 1A [K03158]
TRAF6 (129007610): (RefSeq) TNF receptor-associated factor 6 [K03175; EC 2.3.2.27]
PPP2R1B (129008919): (RefSeq) serine/threonine-protein phosphatase 2A 65 kDa regulatory subunit A beta isoform isoform X2 [K03456]
PPP2R1A (129019445): (RefSeq) serine/threonine-protein phosphatase 2A 65 kDa regulatory subunit A alpha isoform [K03456]
KNG1 (129032584): kininogen-1 isoform X1 [K03898]
BDKRB2 (129013069): B2 bradykinin receptor isoform X1 [K03916]
SERPINE1 (129041136): (RefSeq) plasminogen activator inhibitor 1 isoform X1 [K03982]
C1QA (129016963): complement C1q subcomponent subunit A [K03986]
C1QB (129016835): complement C1q subcomponent subunit B [K03987]
C1QC (129037303): complement C1q subcomponent subunit C [K03988]
C3 (129019382): complement C3 [K03990]
PPP2R2D (129006103): (RefSeq) serine/threonine-protein phosphatase 2A 55 kDa regulatory subunit B delta isoform isoform X1 [K04354]
PPP2R2C (129034916): (RefSeq) protein phosphatase 2, regulatory subunit B, gamma isoform X2 [K04354]
PPP2R2B (129037387): (RefSeq) serine/threonine-protein phosphatase 2A 55 kDa regulatory subunit B beta isoform isoform X1 [K04354]
PPP2R2A (129042456): (RefSeq) serine/threonine-protein phosphatase 2A 55 kDa regulatory subunit B alpha isoform isoform X1 [K04354]
MAPK3 (129015849): (RefSeq) mitogen-activated protein kinase 3 [K04371; EC 2.7.11.24]
MAPK1 (129022833): (RefSeq) mitogen-activated protein kinase 1 [K04371; EC 2.7.11.24]
FOS (129012966): proto-oncogene protein c-fos [K04379]
PPP2CA (129036892): (RefSeq) serine/threonine-protein phosphatase 2A catalytic subunit alpha isoform [K04382; EC 3.1.3.16]
PPP2CB (129042223): (RefSeq) serine/threonine-protein phosphatase 2A catalytic subunit beta isoform isoform X1 [K04382; EC 3.1.3.16]
TGFBR2 (129033317): (RefSeq) TGF-beta receptor type-2 isoform X1 [K04388; EC 2.7.11.30]
FASLG (129012290): (RefSeq) tumor necrosis factor ligand superfamily member 6 isoform X1 [K04389]
CASP8 (129032088): (RefSeq) caspase-8 isoform X1 [K04398; EC 3.4.22.61]
MAP2K4 (129016682): (RefSeq) dual specificity mitogen-activated protein kinase kinase 4 isoform X1 [K04430; EC 2.7.12.2]
MAPK10 (129035125): (RefSeq) mitogen-activated protein kinase 10 isoform X1 [K04440; EC 2.7.11.24]
MAPK9 (129036749): (RefSeq) mitogen-activated protein kinase 9 isoform X1 [K04440; EC 2.7.11.24]
MAPK8 (129045142): (RefSeq) mitogen-activated protein kinase 8 isoform X1 [K04440; EC 2.7.11.24]
MAPK12 (129023434): (RefSeq) mitogen-activated protein kinase 12 isoform X7 [K04441; EC 2.7.11.24]
MAPK11 (129023436): (RefSeq) mitogen-activated protein kinase 11 isoform X1 [K04441; EC 2.7.11.24]
MAPK14 (129038359): (RefSeq) mitogen-activated protein kinase 14 isoform X2 [K04441; EC 2.7.11.24]
MAPK13 (129038547): (RefSeq) mitogen-activated protein kinase 13 isoform X1 [K04441; EC 2.7.11.24]
JUN (129036837): transcription factor AP-1 [K04448]
AKT1 (129012311): (RefSeq) RAC-alpha serine/threonine-protein kinase isoform X1 [K04456; EC 2.7.11.1]
AKT2 (129019700): (RefSeq) RAC-beta serine/threonine-protein kinase isoform X1 [K04456; EC 2.7.11.1]
AKT3 (129043915): (RefSeq) RAC-gamma serine/threonine-protein kinase isoform X1 [K04456; EC 2.7.11.1]
CHUK (129006790): (RefSeq) inhibitor of nuclear factor kappa-B kinase subunit alpha isoform X1 [K04467; EC 2.7.11.10]
SMAD2 (129018710): mothers against decapentaplegic homolog 2 [K04500]
IL1B (129030333): (RefSeq) interleukin-1 beta [K04519]
GNAO1 (129015388): guanine nucleotide-binding protein G(o) subunit alpha [K04534]
GNAI3 (129019407): guanine nucleotide-binding protein G(i) subunit alpha [K04630]
GNAI2 (129032636): guanine nucleotide-binding protein G(i) subunit alpha [K04630]
GNAI1 (129040364): guanine nucleotide-binding protein G(i) subunit alpha [K04630]
129021438: guanine nucleotide-binding protein G(s) subunit alpha [K04632]
GNAS (129021439): guanine nucleotide-binding protein G(s) subunit alpha [K04632]
GNAL (129018752): guanine nucleotide-binding protein G(olf) subunit alpha [K04633]
129044246: guanine nucleotide-binding protein G(q) subunit alpha [K04634]
GNA11 (129020216): guanine nucleotide-binding protein subunit alpha-11 [K04635]
GNA14 (129044197): guanine nucleotide-binding protein subunit alpha-14 [K04636]
TGFBR1 (129044111): (RefSeq) TGF-beta receptor type-1 isoform X1 [K04674; EC 2.7.11.30]
IFNG (129010659): (RefSeq) interferon gamma [K04687]
CFLAR (129031081): (RefSeq) CASP8 and FADD-like apoptosis regulator isoform X1 [K04724]
MYD88 (129032803): myeloid differentiation primary response protein MyD88 [K04729]
IRAK1 (129023968): (RefSeq) interleukin-1 receptor-associated kinase 1 isoform X1 [K04730; EC 2.7.11.1]
IRAK4 (129009780): (RefSeq) interleukin-1 receptor-associated kinase 4 isoform X1 [K04733; EC 2.7.11.1]
NFKBIA (129013001): NF-kappa-B inhibitor alpha [K04734]
RELA (129008417): transcription factor p65 [K04735]
IFNGR1 (129038552): interferon gamma receptor 1 [K05132]
IFNGR2 (129022516): interferon gamma receptor 2 [K05133]
IL6 (129040398): (RefSeq) interleukin-6 isoform X1 [K05405]
IL12A (129033150): (RefSeq) interleukin-12 subunit alpha [K05406]
CCL3 (129016535): (RefSeq) C-C motif chemokine 3 [K05408]
129016546: C-C motif chemokine 3-like 1 [K05408]
IFNB1 (129044486): (RefSeq) interferon beta [K05415]
IL12B (129036747): (RefSeq) interleukin-12 subunit beta [K05425]
IL2 (129034997): (RefSeq) interleukin-2 [K05429]
IL10 (129032072): (RefSeq) interleukin-10 [K05443]
TICAM1 (129021214): toll-like receptor adapter molecule 1 [K05842]
PLCB3 (129008805): (RefSeq) 1-phosphatidylinositol 4,5-bisphosphate phosphodiesterase beta-3 [K05858; EC 3.1.4.11]
PLCB2 (129014406): (RefSeq) 1-phosphatidylinositol 4,5-bisphosphate phosphodiesterase beta-2 isoform X1 [K05858; EC 3.1.4.11]
PLCB4 (129021599): (RefSeq) 1-phosphatidylinositol 4,5-bisphosphate phosphodiesterase beta-4 isoform X5 [K05858; EC 3.1.4.11]
PLCB1 (129022097): (RefSeq) 1-phosphatidylinositol 4,5-bisphosphate phosphodiesterase beta-1 isoform X2 [K05858; EC 3.1.4.11]
CD3D (129007971): T-cell surface glycoprotein CD3 delta chain [K06450]
CD3E (129007968): T-cell surface glycoprotein CD3 epsilon chain [K06451]
CD3G (129007973): T-cell surface glycoprotein CD3 gamma chain [K06452]
CD247 (129021205): CD3Z antigen, zeta polypeptide [K06453]
IKBKB (129043119): (RefSeq) inhibitor of nuclear factor kappa-B kinase subunit beta isoform X2 [K07209; EC 2.7.11.10]
IKBKG (129023798): inhibitor of nuclear factor kappa-B kinase subunit gamma [K07210]
ADCY1 (129040360): (RefSeq) adenylate cyclase type 1 [K08041; EC 4.6.1.1]
CALR (129020180): (RefSeq) calreticulin [K08057]
129035087: interleukin-8-like [K10030]
CXCL8 (129035726): (RefSeq) interleukin-8 [K10030]
TLR2 (129035412): toll-like receptor 2 [K10159]
TLR4 (129044357): toll-like receptor 4 [K10160]
129034177: toll-like receptor 9 [K10161]
TLR6 (129035336): toll-like receptor 6 [K10169]
129040062: T-cell receptor beta chain V region [K10785]
129041607: T-cell receptor beta chain V region [K10785]
129041621: T-cell receptor beta chain V region [K10785]
129041626: T-cell receptor beta chain V region [K10785]
CCL5 (129017175): (RefSeq) C-C motif chemokine 5 [K12499]
NOS2 (129018293): (RefSeq) nitric oxide synthase, inducible isoform X1 [K13241; EC 1.14.13.39]
TGFB1 (129021011): (RefSeq) transforming growth factor beta-1 proprotein isoform X2 [K13375]
TGFB2 (129007599): (RefSeq) transforming growth factor beta-2 proprotein isoform X2 [K13376]
TGFB3 (129012456): (RefSeq) transforming growth factor beta-3 proprotein isoform X1 [K13377]
CCL2 (129018027): C-C motif chemokine 2 isoform X1 [K14624]

This pathway is Chagas disease - Pongo pygmaeus (Bornean orangutan).
KEGG pathway ppyg05142
Class: Human Diseases > Infectious disease: parasitic

Trypanosoma cruzi is an intracellular protozoan parasite that causes Chagas disease, also called American trypanosomiasis. The parasite life cycle involves hematophagous reduviid bugs as vectors. Once parasites enter the host body, they invade diverse host cells including cardiomyocytes. Establishment of infection depends on various parasite molecules such as cruzipain, oligopeptidase B, and trans-sialidase that activate Ca2+ signaling. Internalized parasites escape from the parasitophorous vacuole using secreted pore-forming TcTOX molecule and replicate in the cytosol. Multiplied parasites eventually lyse infected host cells and are released in the circulation. During these events, the parasites manipulate host innate immunity and elicit cardiomyocyte hypertrophy. T lymphocyte responses are also disturbed.
